Path2Models BMID000000142770: Methane metabolism
Organism: Francisella cf. novicida (strain Fx1)
24 reactions and 21 genes.
The model assigns no subsystems; reactions are grouped by the KEGG pathway of their KEGG reaction, so a group may be only a fragment of its pathway. Arrows are two-way because the pipeline did not curate directions.

reaction | equation | compartment | EC | gene rule | PMID
MNXR2184_i: D-fructose-1,6-bisphosphate D-glyceraldehyde-3-phosphate-lyase (glycerone-phosphate-forming) | D-fructofuranose 1,6-bisphosphate(4-) ⇌ D-glyceraldehyde 3-phosphate + glycerone phosphate | intracellular | 4.1.2.13 | FNFX1_1367 | -
MNXR39683_i: D-Fructose-1,6-bisphosphate 1-phosphohydrolase | H2O + D-fructofuranose 1,6-bisphosphate(4-) ⇌ beta-D-fructofuranose 6-phosphate(2-) + phosphate | intracellular | 3.1.3.11 | FNFX1_0304 | -
MNXR39694_i: ATP:D-fructose-6-phosphate 1-phosphotransferase | H(+) + D-fructofuranose 1,6-bisphosphate(4-) + ADP ⇌ ATP + beta-D-fructofuranose 6-phosphate(2-) | intracellular | 2.7.1.11 | FNFX1_0304 | -
MNXR32268_i: 3-Phosphoserine:2-oxoglutarate aminotransferase | 2-oxoglutarate + O-phospho-L-serine ⇌ 3-phospho-hydroxypyruvate + L-glutamate | intracellular | 2.6.1.52 | FNFX1_0989 | -
MNXR4184_i: 3-Phospho-D-glycerate:NAD+ 2-oxidoreductase | H(+) + NADH(2-) + 3-phospho-hydroxypyruvate ⇌ 3-phospho-D-glycerate + NAD(+) | intracellular | 1.1.1.95 | FNFX1_1291 | -
MNXR4195_i: 2-Phospho-D-glycerate 2,3-phosphomutase | 3-phospho-D-glycerate ⇌ 2-phospho-D-glycerate | intracellular | 5.4.2.1, 5.4.2.4 | FNFX1_0656 | -
MNXR1898_i: 2-phospho-D-glycerate hydro-lyase (phosphoenolpyruvate-forming) | H2O + phosphoenolpyruvate ⇌ 2-phospho-D-glycerate | intracellular | 4.2.1.11 | FNFX1_0613 | -
MNXR3464_i: (S)-malate:NAD+ oxidoreductase | H(+) + NADH(2-) + oxaloacetate ⇌ NAD(+) + (S)-malate | intracellular | 1.1.1.299, 1.1.1.37, 1.1.1.38 | FNFX1_1014 | -
MNXR2200_i: Formate:NAD+ oxidoreductase | formate + NAD(+) ⇌ NADH(2-) + CO(2) | intracellular | 1.2.1.2 | FNFX1_1760 | -
MNXR56605_i: pyruvate:ferredoxin 2-oxidoreductase (CoA-acetylating) | H(+) + CO(2) + reduced ferredoxin + acetyl-CoA(4-) ⇌ CoA + oxidized ferredoxin + pyruvate | intracellular | 1.2.7.-, 1.2.7.1 | FNFX1_1523 or FNFX1_1524 or FNFX1_1525 | -
MNXR4414_i: ATP:pyruvate,water phosphotransferase | H2O + pyruvate + ATP ⇌ 2 H(+) + AMP + phosphoenolpyruvate + phosphate | intracellular | 2.7.9.2 | FNFX1_1368 | -
MNXR4381_i: phosphate:oxaloacetate carboxy-lyase (adding phosphate;phosphoenolpyruvate-forming) | H(+) + oxaloacetate + phosphate ⇌ CO(2) + H2O + phosphoenolpyruvate | intracellular | 4.1.1.31 | FNFX1_0530 | -
MNXR6148_i: formate:NADP+ oxidoreductase | formate + NADP(+) ⇌ CO(2) + NADPH | intracellular | 1.2.1.2, 1.2.1.43 | FNFX1_1760 | -
MNXR2062_i: S-(hydroxymethyl)glutathione dehydrogenase | H(+) + NADH(2-) + S-formylglutathionate(1-) ⇌ S-(hydroxymethyl)glutathione(1-) + NAD(+) | intracellular | 1.-.-.-, 1.1.1.284 | FNFX1_0402 | -
MNXR640_i: methanol:NAD+ oxidoreductase | H(+) + NADH(2-) + formaldehyde ⇌ methanol + NAD(+) | intracellular | 1.1.1.244 | FNFX1_0627 | -
MNXR10335_i: Methanol:oxygen oxidereductase | hydrogen peroxide + formaldehyde ⇌ methanol + dioxygen | intracellular | 1.1.3.13 | FNFX1_0627 | -
MNXR14745_i: methanol:ferricytochrome-c oxidoreductase | 2 H(+) + 2 ferrocytochrome c + formaldehyde ⇌ methanol + 2 ferricytochrome c | intracellular | 1.1.2.7 | FNFX1_0627 | -
MNXR4486_i: O-phospho-L-serine phosphohydrolase | H2O + O-phospho-L-serine ⇌ L-serine + phosphate | intracellular | 3.1.3.2, 3.1.3.26, 3.1.3.3, 3.1.3.8 | FNFX1_0746 | -
MNXR2619_i: 5,10-Methylenetetrahydrofolate:glycine hydroxymethyltransferase | (6R)-5,10-methylenetetrahydrofolate + H2O + glycine ⇌ L-serine + (6S)-5,6,7,8-tetrahydrofolate | intracellular | 2.1.2.1 | FNFX1_1301 or FNFX1_0490 | -
MNXR18595_i: 5,10-methylenetetrahydromethanopterin:glycine hydroxymethyltransferase | H2O + glycine + 5,10-methylenetetrahydromethanopterin(3-) ⇌ L-serine + 5,6,7,8-tetrahydromethanopterin(3-) | intracellular | 2.1.2.-, 2.1.2.1 | FNFX1_1301 | -
MNXR5465_i: L-Serine:glyoxylate aminotransferase | L-serine + glyoxylate ⇌ glycine + 3-hydroxypyruvate | intracellular | 2.6.1.45 | FNFX1_1301 | -
MNXR4502_i: acetyl-CoA:phosphate acetyltransferase | CoA + acetyl phosphate(2-) ⇌ acetyl-CoA(4-) + phosphate | intracellular | 2.3.1.8 | FNFX1_0119 | -
MNXR453_i: Acetate:CoA ligase (AMP-forming) | diphosphate(3-) + AMP + acetyl-CoA(4-) ⇌ CoA + acetate + ATP | intracellular | 6.2.1.1 | FNFX1_0732 | -
MNXR390_i: ATP:acetate phosphotransferase | acetyl phosphate(2-) + ADP ⇌ acetate + ATP | intracellular | 2.7.2.1, 2.7.2.15 | FNFX1_0118 | -

Genes: FNFX1_1367, FNFX1_0613, FNFX1_0656, FNFX1_0304, FNFX1_0732, FNFX1_1014, FNFX1_1291, FNFX1_0989, FNFX1_0746, FNFX1_1301, FNFX1_0490, FNFX1_0119, FNFX1_0118, FNFX1_1760, FNFX1_0402, FNFX1_0627, FNFX1_1523, FNFX1_1524, FNFX1_1525, FNFX1_0530, FNFX1_1368